L-threonine biosynthesis in Thalassobius vesicularis

Class: Amino-acid biosynthesis. Proteins placed by automatic annotation (unreviewed entries).

Sub-pathway: L-threonine from L-aspartate
Step 1 of 5: aspartate kinase (EC 2.7.2.4). Genes: E7681_13710 (A0A4S3M724)
  L-aspartate + ATP = 4-phospho-L-aspartate + ADP [RHEA:23776]
Step 2 of 5: aspartate-semialdehyde dehydrogenase (EC 1.2.1.11). Genes: asd (E7681_09770, A0A4S3MAM3)
  L-aspartate 4-semialdehyde + phosphate + NADP(+) = 4-phospho-L-aspartate + NADPH + H(+) [RHEA:24284]
Step 5 of 5: threonine synthase (EC 4.2.3.1). Genes: E7681_13650 (A0A4S3M709)
  O-phospho-L-homoserine + H2O = L-threonine + phosphate [RHEA:10840]

Not placed at a step:
Other members. Genes: E7681_04515 (A0A4S3MAV8)
